One subsystem of EMBL GEMs Legionella adelaidensis 1762 AUS E, a genome-scale metabolic model of Legionella adelaidensis 1762 AUS E: 8 reactions and 6 genes.
The model file names no subsystems; reactions are grouped by the subsystem or pathway that their identifiers have in BiGG, VMH, KEGG or MetaCyc, so a group may be only a fragment of its pathway.

- NADP+ + D-Serine <=> 2-Aminomalonate semialdehyde + H+ + NADPH in the cytosol. D-serine dehydrogenase, encoded by WP_058463122.1.
- NADP+ + L-Serine <=> 2-Aminomalonate semialdehyde + H+ + NADPH in the cytosol. L-serine dehydrogenase (EC 1.1.1.276), encoded by WP_058463122.1.
- L-Serine + 5,6,7,8-Tetrahydrofolate <=> Glycine + H2O + 5,10-Methylenetetrahydrofolate in the cytosol. Glycine hydroxymethyltransferase, reversible (EC 2.1.2.1), encoded by WP_058461882.1.
- Acetyl-CoA + Glycine <=> L-2-Amino-3-oxobutanoate + CoA in the cytosol. Glycine C-acetyltransferase (EC 2.3.1.37), encoded by WP_058461386.1.
- 3-Phospho-D-glycerate + NAD+ => 3-Phosphohydroxypyruvate + H+ + NADH in the cytosol. Phosphoglycerate dehydrogenase (EC 1.1.1.95), no gene assigned.
- 3-Phosphohydroxypyruvate + L-Glutamate => 2-Oxoglutarate + O-Phospho-L-serine in the cytosol. Phosphoserine transaminase (EC 2.6.1.52), encoded by WP_058461902.1.
- L-Serine => Ammonium + Pyruvate in the cytosol. L-serine deaminase (EC 4.3.1.19), encoded by WP_058461452.1.
- NAD+ + L-Threonine => L-2-Amino-3-oxobutanoate + H+ + NADH in the cytosol. L-threonine dehydrogenase (EC 1.1.1.103), encoded by WP_058461387.1.

Subsystem: Glycine and Serine Metabolism